Organism: Oreocharis arfaki. Proteins placed by automatic annotation (unreviewed entries).

Sub-pathway: UDP-alpha-D-xylose from UDP-alpha-D-glucuronate
Step 1 of 1: UDP-glucuronate decarboxylase (EC 4.1.1.35). Genes: Uxs1 (OREARF_R10930, A0A7K6K1R3)
  UDP-alpha-D-glucuronate + H(+) = UDP-alpha-D-xylose + CO2 [RHEA:23916]

Pathway: UDP-alpha-D-xylose biosynthesis (nucleotide-sugar biosynthesis) in Oreocharis arfaki.
